A KEGG organism pathway
Organism: Emticicia oligotrophica (Prokaryotes > Bacteria > Bacteroidota > Emticicia)
Derived from the reference map by orthology, which does not show that the pathway is active here.
Only part of this genome's gene assignments is listed here.

Reactions
- Daidzin => Daidzein. Daidzin + H2O <=> Daidzein + beta-D-Glucose (R13051, EC 3.2.1.21). Catalysed by beta-glucosidase: Emtol_0089, Emtol_2121.
- Genistin => Genistein. Genistin + H2O <=> Genistein + beta-D-Glucose (R13052, EC 3.2.1.21). Catalysed by beta-glucosidase: Emtol_0089, Emtol_2121.
- Rutin => Isoquercitrin. Rutin + H2O <=> Isoquercitrin + beta-L-Rhamnose (R13063, EC 3.2.1.40). Catalysed by alpha-L-rhamnosidase: Emtol_1923, Emtol_2273.
- Isoquercitrin => Quercetin. Isoquercitrin + H2O <=> Quercetin + beta-D-Glucose (R13065, EC 3.2.1.21). Catalysed by beta-glucosidase: Emtol_0089, Emtol_2121.
- Naringin => Naringenin 7-O-beta-D-glucoside. Naringin + H2O <=> Naringenin 7-O-beta-D-glucoside + beta-L-Rhamnose (R13064, EC 3.2.1.40). Catalysed by alpha-L-rhamnosidase: Emtol_1923, Emtol_2273.
- Naringenin 7-O-beta-D-glucoside => Naringenin. Naringenin 7-O-beta-D-glucoside + H2O <=> Naringenin + beta-D-Glucose (R13081, EC 3.2.1.21). Catalysed by beta-glucosidase: Emtol_0089, Emtol_2121.

Name of this pathway: Degradation of flavonoids - Emticicia oligotrophica
KEGG pathway eol00946
Class: Metabolism > Biosynthesis of other secondary metabolites
